Organism: Mus musculus (translated from human by orthology)

Regulation collected from pathway and interaction resources:
Jag1 (Protein jagged-1) activates (majority of sources) or inhibits [this gene product] [ACSN, CellCall, CellChatDB, CellPhoneDB, CellTalkDB, Cui2007, DLRP, EMBRACE, Fantom5, HINT, HPMR, HPRD, ICELLNET, KEGG, KEGG-MEDICUS, NetPath, Ramilowski2015, SIGNOR, SPIKE, STRING, UniProt, Wang, connectomeDB2020, iTALK; PMID 22330899, 22363130, 11006133, 12482954, 14714274, 22353464, 22487239, 16921404, 18660822]
Jag2 (Protein jagged-2) activates (majority of sources) or inhibits [this gene product] [CancerCellMap, CellCall, CellChatDB, CellPhoneDB, CellTalkDB, Cui2007, DLRP, EMBRACE, Fantom5, HPMR, HPRD, ICELLNET, KEGG-MEDICUS, NetPath, Ramilowski2015, SIGNOR, SPIKE, STRING, SignaLink3, UniProt, Wang, connectomeDB2020, iTALK; PMID 1100613311006130, 11006133, 22353464, 16921404, 16713569, 10958687, 18988627, 21071413, 23331499]
Dll4 (Delta-like protein 4) activates [this gene product] [CellCall, CellChatDB, CellPhoneDB, CellTalkDB, DLRP, EMBRACE, ICELLNET, KEGG-MEDICUS, LRdb, Ramilowski2015, STRING, Wang, connectomeDB2020, iTALK; PMID 29230914, 22353464, 18182388, 29910816, 15137944, 19494260]
Adam10 (Disintegrin and metalloproteinase domain-containing protein 10) activates [this gene product] [ACSN, SignaLink3, Wang; PMID 19601831, 19704010, 19726682, 12651094, 23331499]
Dll1 (Delta-like protein 1) activates [this gene product] [CancerCellMap, CellCall, CellChatDB, CellPhoneDB, CellTalkDB, Cui2007, DLRP, EMBRACE, Fantom5, HPRD, ICELLNET, KEGG-MEDICUS, NetPath, Ramilowski2015, SIGNOR, SPIKE, STRING, UniProt, Wang, Wojtowicz2020, connectomeDB2020, iTALK; PMID 11006133, 12482954, 22353464, 21685328, 11]
Adam17 (Disintegrin and metalloproteinase domain-containing protein 17) activates [this gene product] [ACSN, KEGG-MEDICUS, Wang; PMID 19601831, 19704010, 19726682]
Dll3 (Delta-like protein 3) activates [this gene product] [CellCall, CellChatDB, CellPhoneDB, CellTalkDB, DLRP, EMBRACE, ICELLNET, KEGG, KEGG-MEDICUS, LRdb, Wang, connectomeDB2020, iTALK; PMID 22353464, 29910816, 16921404]
Dtx4 (E3 ubiquitin-protein ligase DTX4) activates [this gene product] [SignaLink3; PMID 10531053, 23331499]
Ltc4s (Leukotriene C4 synthase) activates [this gene product] [SignaLink3; PMID 11101851, 23331499]
Maml2 activates [this gene product] [Cui2007, HPRD, NetPath, SPIKE, SignaLink3, Wang; PMID 12370315, 23331499]
Maml3 activates [this gene product] [Cui2007, HPRD, NetPath, SIGNOR, SPIKE, SignaLink3, Wang; PMID 12370315, 23331499]
Dlk1 acts on [this gene product] [CellChatDB, CellPhoneDB, CellTalkDB, DLRP, ICELLNET, LRdb, connectomeDB2020, iTALK; PMID 22353464]
Dscam (Cell adhesion molecule DSCAM) acts on [this gene product] [Cellinker, Wojtowicz2020; PMID 32822567]
Maml1 (Mastermind-like protein 1) activates [this gene product] [Cui2007, HPRD, NetPath, SIGNOR, SPIKE, Wang; PMID 11101851]
Psen1 (Presenilin-1) activates [this gene product] [CellTalkDB, EMBRACE, Fantom5, HPRD, NetPath, Ramilowski2015, SPIKE, Wang, connectomeDB2020, iTALK; PMID 11518718]
Psen2 activates [this gene product] [Cui2007, HPRD, NetPath, SPIKE, Wang; PMID 11518718]
Scgb3a1 (Secretoglobin family 3A member 1) acts on [this gene product] [CellTalkDB; PMID 32103204]
Thbs2 (Thrombospondin-2) acts on [this gene product] [CellTalkDB, Cellinker, EMBRACE, Fantom5, Ramilowski2015, STRING, connectomeDB2020, iTALK; PMID 19147503]
Signalling regulators without a cited paper, each activates [this gene product]: Aph1a, Furin, Il6, Lfng, Ncstn, Psenen, Rfng [Wang]; Kat5 [Cui2007, Wang]
Signalling regulators without a cited paper, each inhibits [this gene product]: Dvl1, Dvl2, Dvl3, Numb, Numbl [Wang]
Signalling regulators without a cited paper, each activates (majority of sources) or inhibits [this gene product]: Mfng [KEGG-MEDICUS, Wang]
Ar (Androgen receptor) regulates transcription of [this gene product] [HTRIdb; PMID 20610535]
Foxo3 (Forkhead box protein O3) represses transcription of [this gene product] [SIGNOR; PMID 24749067]
Msx1 (Homeobox protein MSX-1) induces transcription of [this gene product] [TRRUST, DoRothEA confidence D; PMID 18201699]
Smad3 (SMAD family member 3) induces transcription of [this gene product] [ExTRI, NTNU.Curated; PMID 17981798]
Tcf12 (Transcription factor 12) induces transcription of [this gene product] [SIGNOR; PMID 22577461]
Phosphorylation at Ser1673 by Pim2 [PhosphoSite]; Pim3 [PhosphoSite]; Pim1 [PhosphoSite]
Binding partners, no direction known: Abl1 [DOMINO, SPIKE; PMID 17474147]; Kat2b [CancerCellMap, Cui2007, HPRD, NetPath, SPIKE, Wang; PMID 11404076]; Nck1 [DOMINO, SPIKE; PMID 17474147]; [this gene product] [DIP, HINT, NetPath; PMID 26051713, 34095881, 11006133, 11404076, 11518718, 12370315]; Smad1 [Cui2007, Wang]; Smad4 [Cui2007, Wang]; Snw1 [CancerCellMap, Cui2007, HPRD, NetPath, SPIKE, Wang; PMID 11404076]

Target: Notch3
Identifier: Q61982
Protein name: Neurogenic locus notch homolog protein 3